A KEGG organism pathway
Organism: Phodopus roborovskii (desert hamster) (Eukaryotes > Animals > Mammals > Rodents)
Derived from the reference map by orthology, which does not show that the pathway is active here.

## Reaction sequence 1
1. Propanoyl-CoA => (S)-Methylmalonyl-CoA. ATP + Propanoyl-CoA + HCO3- <=> ADP + Orthophosphate + (S)-Methylmalonyl-CoA (R01859, EC 6.4.1.3). Catalysed by propionyl-CoA carboxylase alpha subunit: Pcca (127230086); propionyl-CoA carboxylase beta subunit: Pccb (127237878).
2. (S)-Methylmalonyl-CoA => (R)-Methylmalonyl-CoA. (R)-Methylmalonyl-CoA <=> (S)-Methylmalonyl-CoA (R02765, EC 5.1.99.1). Catalysed by methylmalonyl-CoA/ethylmalonyl-CoA epimerase: Mcee (127238017).
3. (R)-Methylmalonyl-CoA <=> Succinyl-CoA (R00833, EC 5.4.99.2). Catalysed by methylmalonyl-CoA mutase: Mmut (127236533).

## Reaction sequence 2 (genes listed for only part of it)
1. D-Ribulose 1,5-bisphosphate => 2-Phosphoglycolate + 3-Phospho-D-glycerate. Reaction R03140. No gene is listed for this step.
2. 2-Phosphoglycolate => Glycolate. 2-Phosphoglycolate + H2O <=> Glycolate + Orthophosphate (R01334, EC 3.1.3.18). Catalysed by phosphoglycolate phosphatase: Pgp (127219562).
3. Glycolate + Oxygen <=> Glyoxylate + Hydrogen peroxide (R00475, EC 1.1.3.15). Catalysed by (S)-2-hydroxy-acid oxidase: Hao2 (127232872), Hao1 (127221394).
4. Hydrogen peroxide => Oxygen. 2 Hydrogen peroxide <=> Oxygen + 2 H2O (R00009, EC 1.11.1.6). Catalysed by catalase: Cat (127222174).
5. From the product of step 3: Glyoxylate + L-Glutamate => 2-Oxoglutarate + Glycine. Glycine + 2-Oxoglutarate <=> Glyoxylate + L-Glutamate (R00372, EC 2.6.1.44). Catalysed by alanine-glyoxylate transaminase / serine-glyoxylate transaminase / serine-pyruvate transaminase: Agxt (127226633).
Alternative to step 5: Glyoxylate => Glycine. L-Alanine + Glyoxylate <=> Pyruvate + Glycine (R00369, EC 2.6.1.44). Catalysed by alanine-glyoxylate transaminase / serine-glyoxylate transaminase / serine-pyruvate transaminase: Agxt.
6. Glycine => L-Serine. 5,10-Methylenetetrahydrofolate + Glycine + H2O <=> Tetrahydrofolate + L-Serine (R00945, EC 2.1.2.1). Catalysed by glycine hydroxymethyltransferase: Shmt2 (127215661), Shmt1 (127219185).
7. L-Serine + Glyoxylate <=> Hydroxypyruvate + Glycine (R00588, EC 2.6.1.45). Catalysed by alanine-glyoxylate transaminase / serine-glyoxylate transaminase / serine-pyruvate transaminase: Agxt.
8. Hydroxypyruvate => D-Glycerate. D-Glycerate + NAD+ <=> Hydroxypyruvate + NADH + H+ (R01388, EC 1.1.1.81). Catalysed by glyoxylate/hydroxypyruvate reductase: Grhpr (127224618). Alternatively: D-Glycerate + NADP+ <=> Hydroxypyruvate + NADPH + H+ (R01392, EC 1.1.1.79, 1.1.1.81). Catalysed by glyoxylate/hydroxypyruvate reductase: Grhpr.
9. D-Glycerate => 3-Phospho-D-glycerate. Reaction R01514. No gene is listed for this step.
10. From the product of step 7: Glycine => Ammonia. Glycine + Tetrahydrofolate + NAD+ <=> 5,10-Methylenetetrahydrofolate + Ammonia + CO2 + NADH + H+ (R01221, EC 1.4.1.27). Catalysed by glycine cleavage system P protein (glycine dehydrogenase): Gldc (127233373); dihydrolipoyl dehydrogenase: Dld (127214862); glycine cleavage system T protein (aminomethyltransferase): Amt (127236617); glycine cleavage system H protein: Gcsh (127234663).

## Reaction sequence 3 (genes listed for only part of it)
1. Acetyl-CoA + Oxaloacetate <=> Citrate. Citrate + CoA <=> Acetyl-CoA + H2O + Oxaloacetate (R00351, EC 2.3.3.1). Catalysed by citrate synthase: Cs (127215633).
2. Citrate <=> cis-Aconitate. Citrate <=> cis-Aconitate + H2O (R01325, EC 4.2.1.3). Catalysed by aconitate hydratase: Aco1 (127224501), Aco2 (127225835).
3. cis-Aconitate <=> Isocitrate. Isocitrate <=> cis-Aconitate + H2O (R01900, EC 4.2.1.3). Catalysed by aconitate hydratase: Aco1, Aco2.
4. Isocitrate => Glyoxylate. Reaction R00479. No gene is listed for this step.
5. Acetyl-CoA + Glyoxylate => (S)-Malate. Reaction R00472 or R00473 then R10612. No gene is listed for this step.
6. (S)-Malate <=> Oxaloacetate. (S)-Malate + NAD+ <=> Oxaloacetate + NADH + H+ (R00342, EC 1.1.1.37). Catalysed by malate dehydrogenase: Mdh1 (127233968); malate dehydrogenase: Mdh2 (127236960).

## Further reactions
Acetyl-CoA => Acetoacetyl-CoA. 2 Acetyl-CoA <=> CoA + Acetoacetyl-CoA (R00238, EC 2.3.1.9). Catalysed by acetyl-CoA C-acetyltransferase: Acat1 (127231748), 127237731, 127237732.
(2S)-Ethylmalonyl-CoA <=> (2R)-Ethylmalonyl-CoA (R09979, EC 5.1.99.1). Catalysed by methylmalonyl-CoA/ethylmalonyl-CoA epimerase: Mcee.
Glycolate <=> Glyoxylate. Glycolate + NADP+ <=> Glyoxylate + NADPH + H+ (R00465, EC 1.1.1.79). Catalysed by glyoxylate/hydroxypyruvate reductase: Grhpr.
L-Glutamate => L-Glutamine. ATP + L-Glutamate + Ammonia <=> ADP + Orthophosphate + L-Glutamine (R00253, EC 6.3.1.2). Catalysed by glutamine synthetase: Glul (127223425).
Hydroxypyruvate <=> 2-Hydroxy-3-oxopropanoate (R01394, EC 5.3.1.22). Catalysed by hydroxypyruvate isomerase: Hyi (127225249).
D-Glycerate => 2-Phospho-D-glycerate. D-Glycerate + ATP <=> 2-Phospho-D-glycerate + ADP (R08572, EC 2.7.1.165). Catalysed by glycerate 2-kinase: Glyctk (127237394).
Acetate => Acetyl-CoA. ATP + Acetate + CoA <=> AMP + Diphosphate + Acetyl-CoA (R00235, EC 6.2.1.1). Catalysed by acetyl-CoA synthetase: Acss2 (127228043), Acss1 (127228891).
4-Hydroxy-2-oxoglutarate <=> Pyruvate + Glyoxylate (R00470, EC 4.1.3.16). Catalysed by 4-hydroxy-2-oxoglutarate aldolase: Hoga1 (127233327).
N-Formylderivatives => Formate. L-Formylkynurenine + H2O <=> Formate + L-Kynurenine (R01959, EC 3.5.1.9). Catalysed by arylformamidase: Afmid (127219874).

## Compounds on the reference map, across all species
Oxygen; CO2; Ammonia; Pyruvate; Acetyl-CoA; L-Glutamate; 2-Oxoglutarate; Hydrogen peroxide; Acetate; Oxaloacetate; Glycine; Succinate; Glyoxylate; Formate; L-Glutamine; L-Serine; Succinyl-CoA; Propanoyl-CoA; Glycerone phosphate; Butanoyl-CoA; (S)-Malate; Citrate; Glycolate; Hydroxypyruvate; 3-Phospho-D-glycerate; Oxalate; D-Glycerate; Glycolaldehyde; Isocitrate; Oxalyl-CoA; Acetoacetyl-CoA; cis-Aconitate; meso-Tartaric acid; 2-Phospho-D-glycerate; (S)-Methylmalonyl-CoA; Formyl-CoA; Crotonoyl-CoA; Pentanoyl-CoA; (R,R)-Tartaric acid; Dihydroxyfumarate; 2-Phosphoglycolate; 4-Hydroxy-2-oxoglutarate; 2-Hydroxy-3-oxopropanoate; D-Ribulose 1,5-bisphosphate; (R)-Methylmalonyl-CoA; Ethylene glycol; Mesaconate; 3-Ethylmalate; 3-Oxalomalate; 3-Propylmalate; Formyl phosphate; 2-Hydroxy-3-oxoadipate; 2-Hydroxy-3-oxosuccinate; trans-2,3-Epoxysuccinate; (R)-3-Hydroxybutanoyl-CoA; L-threo-3-Methylaspartate; L-Malyl-CoA; L-erythro-3-Methylmalyl-CoA; 2-Methylfumaryl-CoA; N-Formylderivatives; (2S)-Ethylmalonyl-CoA; (2S)-Methylsuccinyl-CoA; (2R)-Ethylmalonyl-CoA; D-Ribulose 1-phosphate

The pathway described above: Glyoxylate and dicarboxylate metabolism - Phodopus roborovskii (desert hamster)
KEGG pathway prob00630
Class: Metabolism > Carbohydrate metabolism

## Modules complete in this genome
Propanoyl-CoA metabolism, propanoyl-CoA => succinyl-CoA (M00741)
Glycine cleavage system (M00621)

## Related pathways
Glycolysis / Gluconeogenesis; Citrate cycle (TCA cycle); Pentose phosphate pathway; Ascorbate and aldarate metabolism; Fatty acid degradation; Purine metabolism; Alanine, aspartate and glutamate metabolism; Glycine, serine and threonine metabolism; Pyruvate metabolism; Vitamin B6 metabolism; Nitrogen metabolism
